A KEGG organism pathway
Organism: Olleya sp. Bg11-27 (Prokaryotes > Bacteria > Bacteroidota > Olleya)
Derived from the reference map by orthology, which does not show that the pathway is active here.

## Reaction sequence 1 (genes listed for only part of it)
(1) Acetyl-CoA => Pyruvate. Reaction R01196 or R10866. No gene is listed for this step.
(2) Pyruvate => Phosphoenolpyruvate. ATP + Pyruvate + H2O <=> AMP + Phosphoenolpyruvate + Orthophosphate (R00199, EC 2.7.9.2). Catalysed by pyruvate, water dikinase: CW732_10610.
(3) Phosphoenolpyruvate => Oxaloacetate. Orthophosphate + Oxaloacetate <=> H2O + Phosphoenolpyruvate + CO2 (R00345, EC 4.1.1.31). Catalysed by phosphoenolpyruvate carboxylase: CW732_06165.
* Alternative to steps 2-3: Pyruvate => Oxaloacetate. ATP + Pyruvate + HCO3- <=> ADP + Orthophosphate + Oxaloacetate (R00344, EC 6.4.1.1). Catalysed by pyruvate carboxylase: CW732_08490; pyruvate carboxylase subunit A: accC (CW732_14455).
(4) Oxaloacetate => (S)-Malate. (S)-Malate + NAD+ <=> Oxaloacetate + NADH + H+ (R00342, EC 1.1.1.37). Catalysed by malate dehydrogenase: CW732_17740.
(5) (S)-Malate <=> Fumarate. (S)-Malate <=> Fumarate + H2O (R01082, EC 4.2.1.2). Catalysed by fumarate hydratase, class II: fumC (CW732_13935).
(6) Fumarate <=> Succinate. Quinone + Succinate <=> Hydroquinone + Fumarate (R02164, EC 1.3.5.1). Catalysed by succinate dehydrogenase flavoprotein subunit: sdhA (CW732_04485); succinate dehydrogenase iron-sulfur subunit: CW732_04490; succinate dehydrogenase cytochrome b subunit: CW732_04480.
(7) Succinate => Succinyl-CoA. ATP + Succinate + CoA <=> ADP + Orthophosphate + Succinyl-CoA (R00405, EC 6.2.1.5). Catalysed by succinyl-CoA synthetase alpha subunit: CW732_13480; succinyl-CoA synthetase beta subunit: CW732_07865.
(8) Succinyl-CoA => 2-Oxoglutarate. Reaction R01197. No gene is listed for this step.
(9) 2-Oxoglutarate => Isocitrate. Isocitrate + NADP+ <=> 2-Oxoglutarate + CO2 + NADPH + H+ (R00267, EC 1.1.1.42). Catalysed by isocitrate dehydrogenase: CW732_09800.
(10) Isocitrate => cis-Aconitate. Isocitrate <=> cis-Aconitate + H2O (R01900, EC 4.2.1.3). Catalysed by aconitate hydratase 2 / 2-methylisocitrate dehydratase: CW732_09525; aconitate hydratase A / 2-methylisocitrate dehydratase: CW732_09530.
(11) cis-Aconitate => Citrate. Citrate <=> cis-Aconitate + H2O (R01325, EC 4.2.1.3). Catalysed by aconitate hydratase 2 / 2-methylisocitrate dehydratase: CW732_09525; aconitate hydratase A / 2-methylisocitrate dehydratase: CW732_09530.
(12) Citrate => (3S)-Citryl-CoA. Reaction R01322. No gene is listed for this step.
(13) (3S)-Citryl-CoA => Oxaloacetate + Acetyl-CoA. Reaction R00354. No gene is listed for this step.

## Further reactions
* Acetyl-CoA => Malonyl-CoA. ATP + Acetyl-CoA + HCO3- <=> ADP + Orthophosphate + Malonyl-CoA (R00742, EC 6.4.1.2). Catalysed by acetyl-CoA carboxylase, biotin carboxylase subunit: accC (CW732_02650); acetyl-CoA carboxylase carboxyl transferase subunit alpha: CW732_09640; acetyl-CoA carboxylase carboxyl transferase subunit beta: CW732_06095; acetyl-CoA carboxylase biotin carboxyl carrier protein: CW732_02655.
* (S)-Methylmalonyl-CoA => (R)-Methylmalonyl-CoA. (R)-Methylmalonyl-CoA <=> (S)-Methylmalonyl-CoA (R02765, EC 5.1.99.1). Catalysed by methylmalonyl-CoA/ethylmalonyl-CoA epimerase: mce (CW732_02825).
* (R)-Methylmalonyl-CoA <=> Succinyl-CoA (R00833, EC 5.4.99.2). Catalysed by methylmalonyl-CoA mutase: CW732_16965, CW732_16975.
* Acetoacetyl-CoA => Acetyl-CoA. 2 Acetyl-CoA <=> CoA + Acetoacetyl-CoA (R00238, EC 2.3.1.9). Catalysed by acetyl-CoA C-acetyltransferase: CW732_11850.
* 10-Formyltetrahydrofolate => 5,10-Methenyltetrahydrofolate. 5,10-Methenyltetrahydrofolate + H2O <=> 10-Formyltetrahydrofolate + H+ (R01655, EC 3.5.4.9). Catalysed by methylenetetrahydrofolate dehydrogenase (NADP+) / methenyltetrahydrofolate cyclohydrolase: CW732_17805.
* 5,10-Methenyltetrahydrofolate => 5,10-Methylenetetrahydrofolate. 5,10-Methylenetetrahydrofolate + NADP+ <=> 5,10-Methenyltetrahydrofolate + NADPH (R01220, EC 1.5.1.5). Catalysed by methylenetetrahydrofolate dehydrogenase (NADP+) / methenyltetrahydrofolate cyclohydrolase: CW732_17805.
* 5,10-Methylenetetrahydrofolate => 5-Methyltetrahydrofolate. 5-Methyltetrahydrofolate + NAD+ <=> 5,10-Methylenetetrahydrofolate + NADH + H+ (R07168, EC 1.5.1.54). Catalysed by methylenetetrahydrofolate reductase (NADH): metF (CW732_06210).
* Acetate => Acetyl-CoA. ATP + Acetate + CoA <=> AMP + Diphosphate + Acetyl-CoA (R00235, EC 6.2.1.1). Catalysed by acetyl-CoA synthetase: acs (CW732_14585).

This pathway is Carbon fixation pathways in prokaryotes - Olleya sp. Bg11-27.
KEGG pathway oll00720
Class: Metabolism > Energy metabolism
